Organism: Zea mays CML247
Source: MaizeGDB_E2P2_CML247 E2P2 pathway table (computationally predicted pathway/genome database)

Reactions in order:
1. chlorophyllide b + phytyl diphosphate + 2 H+ => chlorophyll b + diphosphate (EC 2.5.1.62)
   no enzyme is linked to this step in the database
   follows step 7
2. chlorophyll b + NAD(P)H => 71-hydroxychlorophyll a + NAD(P)+ (EC 1.1.1.294)
   enzyme: chlorophyll(ide) b reductase, encoded by Zm00023ab122480, Zm00023ab224340
3. 71-hydroxychlorophyll a + 2 reduced ferredoxin [iron-sulfur] cluster + 2 H+ => chlorophyll a + 2 oxidized ferredoxin [iron-sulfur] cluster + H2O (EC 1.17.7.2)
   enzyme: 7-hydroxymethyl chlorophyll a reductase, encoded by Zm00023ab040000, Zm00023ab231580
4. chlorophyll a + diphosphate => chlorophyllide a + phytyl diphosphate + H+ (EC 2.5.1.62)
   enzyme: chlorophyll synthase, encoded by Zm00023ab294970
5. chlorophyllide a + dioxygen + NADPH + H+ => 71-hydroxychlorophyllide a + H2O + NADP+ (EC 1.13.12.14)
   no enzyme is linked to this step in the database
6. 71-hydroxychlorophyllide a + dioxygen + NADPH + H+ => 71-dihydroxychlorophyllide a + H2O + NADP+ (EC 1.13.12.14)
   no enzyme is linked to this step in the database
7. 71-dihydroxychlorophyllide a => chlorophyllide b + H2O (spontaneous)

Genes (5): Zm00023ab122480, Zm00023ab224340, Zm00023ab040000, Zm00023ab231580, Zm00023ab294970

This is the pathway chlorophyll cycle

Identifier: PWY-5068
Synonyms: chlorophyll b biosynthesis
Pathway class: Chlorophyll a Biosynthesis
Linked pathways: chlorophyll a -> chlorophyll a degradation I; phytyl diphosphate -> phytyl diphosphate biosynthesis; chlorophyllide a -> 3,8-divinyl-chlorophyllide a biosynthesis I (aerobic, light-dependent)
Evidence in the reference record: computational
References: PMID 9770552

Summary (from the reference record of this pathway):
General Information: Chlorophyll a (Chla) and chlorophyll b (Chlb) are the light harvesting pigments that function to capture photons and transfer them to the reaction centers. Chla and Chlb share the same structure except for the side chain at C-7 which is a methyl group in Chla and a formyl group in Chlb. Whereas the biosynthesis of Chla has been widely reported (see chlorophyll a biosynthesis I and chlorophyll a biosynthesis II), that of Chlb has been more elusive. Although it has long been known that Chla appears before Chlb when chlorophyll synthesis begins, little was known of the formation of the formyl group of Chlb. The discovery of the chlorophyllide a oxidase (CAO) showed that this enzyme was sufficient for the transition of a- to b-type chlorophyll pigments [PMID 10758481, 10468639]. The subsequent reduction of Chlb, back to Chla (and its hydrolysis to chlorophyllide a) suggested the existence of a cyclic pathway for chlorophylls interconversion [PMID 8576141, 16228557].
